Organism: Choiromyces venosus 120613-1. Proteins placed by automatic annotation (unreviewed entries).

Sub-pathway: L-tryptophan from chorismate
Step 4 of 5: indole-3-glycerol-phosphate synthase (EC 4.1.1.48); phosphoribosylanthranilate isomerase (EC 5.3.1.24); anthranilate synthase (EC 4.1.3.27). Genes: L873DRAFT_1690217 (A0A3N4JVA6)
  1-(2-carboxyphenylamino)-1-deoxy-D-ribulose 5-phosphate + H(+) = (1S,2R)-1-C-(indol-3-yl)glycerol 3-phosphate + CO2 + H2O [RHEA:23476]
  N-(5-phospho-beta-D-ribosyl)anthranilate = 1-(2-carboxyphenylamino)-1-deoxy-D-ribulose 5-phosphate [RHEA:21540]
  chorismate + L-glutamine = anthranilate + pyruvate + L-glutamate + H(+) [RHEA:21732]
Step 5 of 5: tryptophan synthase (EC 4.2.1.20). Genes: L873DRAFT_1815547 (A0A3N4J5J7), L873DRAFT_1804331 (A0A3N4JRR2)
  (1S,2R)-1-C-(indol-3-yl)glycerol 3-phosphate + L-serine = D-glyceraldehyde 3-phosphate + L-tryptophan + H2O [RHEA:10532]

Not placed at a step:
Other members. Genes: L873DRAFT_1816594 (A0A3N4J406)

Pathway: L-tryptophan biosynthesis (amino-acid biosynthesis) in Choiromyces venosus 120613-1.
